Oryza sativa japonica Nipponbare: enzymatic reactions outside pathways, EC 5.4

Source: RiceCyc

Reactions:
- tRNA uridine <=> tRNA pseudouridine (EC 5.4.99.12; TRNA-PSEUDOURIDINE-SYNTHASE-I-RXN)
   enzyme: pseudouridine synthase, encoded by LOC_Os07g44190.1 (LOC_OS07G44190.1), LOC_Os03g25450.1 (LOC_OS03G25450.1)
   enzyme: pseudouridylate synthase/ transporter, putative, expressed, encoded by LOC_Os05g01750.1 (LOC_OS05G01750.1)
   enzyme: h/ACA ribonucleoprotein complex subunit 4, putative, encoded by LOC_Os04g48700.1 (LOC_OS04G48700.1)
   enzyme: tRNA-pseudouridine synthase I, encoded by LOC_Os02g44810.1 (LOC_OS02G44810.1)
   enzyme: centromere/microtubule-binding protein CBF5, putative, encoded by LOC_Os11g38600.1 (LOC_OS11G38600.1)
- chorismate <=> isochorismate (EC 5.4.4.2; 5.4.4.2-RXN)
   enzyme: isochorismate synthase 1, chloroplast precursor, putative, expressed, encoded by LOC_Os09g19734.1 (LOC_OS09G19734.1)
